Organism: Enterobius vermicularis. Proteins placed by automatic annotation (unreviewed entries).

Sub-pathway: D-glyceraldehyde 3-phosphate and acetaldehyde from 2-deoxy-alpha-D-ribose 1-phosphate
Step 2 of 2: deoxyribose-phosphate aldolase (EC 4.1.2.4). Genes: EVEC_LOCUS4949 (A0A0N4V538)
  2-deoxy-D-ribose 5-phosphate = D-glyceraldehyde 3-phosphate + acetaldehyde [RHEA:12821]

Pathway: 2-deoxy-D-ribose 1-phosphate degradation (carbohydrate degradation) in Enterobius vermicularis.
